# Multi-process regulation > ppGpp (hyperphosphorylated guanylate) signalling > ppGpp hydrolase (RSH1)

Organism: Marchantia polymorpha
Source: MapMan bin assignment (MapMan store resource 538)

Genes assigned to this bin (1):
- mapoly0053s0023

Identifier: 27.13.3
Parent bin: Multi-process regulation > ppGpp (hyperphosphorylated guanylate) signalling
